# Fatty acid degradation - Corynebacterium ureicelerivorans
KEGG pathway cuv00071
Organism: Corynebacterium ureicelerivorans (Prokaryotes > Bacteria > Actinomycetota > Corynebacterium)
The steps and any description are KEGG's general ones. This genome's genes are matched to them by orthology.
Class: Metabolism > Lipid metabolism

Reactions
- 3-Oxohexanoyl-CoA <=> Butanoyl-CoA + Acetyl-CoA. Acetyl-CoA + Butanoyl-CoA <=> CoA + 3-Oxohexanoyl-CoA (R01177, EC 2.3.1.9). Catalysed by acetyl-CoA C-acetyltransferase: CUREI_03295.
- Acetoacetyl-CoA <=> Acetyl-CoA. 2 Acetyl-CoA <=> CoA + Acetoacetyl-CoA (R00238, EC 2.3.1.9). Catalysed by acetyl-CoA C-acetyltransferase: CUREI_03295.
- Hexadecanoic acid <=> Palmitoyl-CoA. ATP + Hexadecanoic acid + CoA <=> AMP + Palmitoyl-CoA + Diphosphate (R01280, EC 6.2.1.3). Catalysed by long-chain-fatty-acid---CoA ligase: CUREI_00990, CUREI_00995, CUREI_08645.
- Fatty acid => alpha-Hydroxy fatty acid. [Reduced NADPH---hemoprotein reductase] + Fatty acid + Oxygen <=> alpha-Hydroxy fatty acid + [Oxidized NADPH---hemoprotein reductase] + H2O (R04121, EC 1.14.14.1). Catalysed by cytochrome P450 / NADPH-cytochrome P450 reductase: CUREI_02780, CUREI_09405.

Modules complete in this genome
- beta-Oxidation, acyl-CoA synthesis (M00086)
